Organism: Edolisoma coerulescens. Proteins placed by automatic annotation (unreviewed entries).

Sub-pathway: dimethylallyl diphosphate from isopentenyl diphosphate
Step 1 of 1: isopentenyl-diphosphate Delta-isomerase (EC 5.3.3.2). Genes: Idi1 (EDOCOE_R00597, A0A7K9NDK6)
  isopentenyl diphosphate = dimethylallyl diphosphate [RHEA:23284]

Pathway: dimethylallyl diphosphate biosynthesis (isoprenoid biosynthesis) in Edolisoma coerulescens.
